One subsystem of GAPFILLING (hanpo-GEM), a genome-scale metabolic model of Ogataea polymorpha: 5 reactions and 3 genes.

reaction | equation | compartment | EC | gene rule | PMID
long-chain alcohol dehydrogenase (C10) | H2O + 2 NAD + decanol ⇌ 2 H+ + 2 NADH + decanal | cytoplasm | - | Hanpo2_15412 or Hanpo2_82460 or Hanpo2_15412 or Hanpo2_82460 or Hanpo2_97210 | -
long-chain aldehyde dehydrogenase (C10) | H2O + NAD + decanal → 2 H+ + NADH + decanoate | cytoplasm | 1.2.1.48 | Hanpo2_15412 or Hanpo2_82460 or Hanpo2_15412 or Hanpo2_82460 or Hanpo2_97210 | -
long-chain alcohol dehydrogenase (C12) | H2O + 2 NAD + dodecanol ⇌ 2 H+ + 2 NADH + dodecanal | cytoplasm | - | Hanpo2_15412 or Hanpo2_82460 or Hanpo2_15412 or Hanpo2_82460 or Hanpo2_97210 | -
long-chain aldehyde dehydrogenase (C12) | H2O + NAD + dodecanal → 2 H+ + NADH + decanoate | cytoplasm | 1.2.1.48 | Hanpo2_15412 or Hanpo2_82460 or Hanpo2_15412 or Hanpo2_82460 or Hanpo2_97210 | -
long-chain alcohol dehydrogenase (C16) | H2O + 2 NAD + hexadecanol ⇌ 2 H+ + 2 NADH + hexadecanal | cytoplasm | - | Hanpo2_15412 or Hanpo2_82460 or Hanpo2_15412 or Hanpo2_82460 or Hanpo2_97210 | -

Subsystem: Alkane metabolism